Cyanate degradation

Organism: Lupinus angustifolius
Source: Plant Reactome R-LAN-1119586; GO: cyanate catabolic process (GO:0009440)

Inferred computationally, by protein orthology, from the curated rice pathway; names of forms and residue numbers follow that pathway's proteins.

Part of: Inorganic nutrients metabolism

Steps in order:

Reaction 1: Cyanate lyase
HCO3- + cyanate + H+ → CO2 + carbamate
Compartment: cytosol
Catalysed by: LOC109352429, cyanate hydratase activity (EC 4.2.1.104)
Where:
  HCO3- = hydrogencarbonate
Next: step 2

Reaction 2: carbonic anhydrase
CO2 + H2O → HCO3-
Compartment: cytosol
Catalysed by: carbonate dehydratase, carbonate dehydratase activity (EC 4.2.1.1)
Where:
  carbonate dehydratase = any of LOC109361099, LOC109347605, Homologues of carbonic anhydrase (LOC_OS01G45274), Homologues of carbonic anhydrase (LOC_OS09G28910)
  Homologues of carbonic anhydrase (LOC_OS01G45274) = any of LOC109336458, LOC109342573, LOC109337749, LOC109333033, LOC109354680
  Homologues of carbonic anhydrase (LOC_OS09G28910) = any of LOC109345662, LOC109338478, LOC109334594

Genes (11): LOC109333033, LOC109334594, LOC109336458, LOC109337749, LOC109338478, LOC109342573, LOC109345662, LOC109347605, LOC109352429, LOC109354680, LOC109361099